LPS lipid A biosynthesis in Geomonas limicola

Class: Bacterial outer membrane biogenesis. Proteins placed by automatic annotation (unreviewed entries).

Member: glucosamine-1-phosphate N-acetyltransferase (EC 2.3.1.157); UDP-N-acetylglucosamine diphosphorylase (EC 2.7.7.23). Genes: glmU (GMLC_13460, A0A6V8N7G3)
  alpha-D-glucosamine 1-phosphate + acetyl-CoA = N-acetyl-alpha-D-glucosamine 1-phosphate + CoA + H(+) [RHEA:13725]
  N-acetyl-alpha-D-glucosamine 1-phosphate + UTP + H(+) = UDP-N-acetyl-alpha-D-glucosamine + diphosphate [RHEA:13509]
Member: UDP-3-O-(3-hydroxymyristoyl)glucosamine N-acyltransferase (EC 2.3.1.191). Genes: lpxD (GMLC_43040, A0A6V8NDL4)
  a UDP-3-O-[(3R)-3-hydroxyacyl]-alpha-D-glucosamine + a (3R)-hydroxyacyl-[ACP] = a UDP-2-N,3-O-bis[(3R)-3-hydroxyacyl]-alpha-D-glucosamine + holo-[ACP] + H(+) [RHEA:53836]
Member: lipid-A-disaccharide synthase (EC 2.4.1.182). Genes: lpxB (GMLC_43010, A0A6V8NDL8)
  a lipid X + a UDP-2-N,3-O-bis[(3R)-3-hydroxyacyl]-alpha-D-glucosamine = a lipid A disaccharide + UDP + H(+) [RHEA:67828]
